One subsystem of Lactobacillus kisonensis DSM 19906 = JCM 15041 (Tjmoutinho/Lactobacillus), a genome-scale metabolic model of Lentilactobacillus kisonensis DSM 19906 = JCM 15041: 3 reactions and 14 genes.
The model file names no subsystems; reactions are grouped by the subsystem or pathway that their identifiers have in BiGG, VMH, KEGG or MetaCyc, so a group may be only a fragment of its pathway.

1. S-Adenosyl-L-methionine:tyramine N-methyltransferase, EC 2.1.1.27
   S-Adenosyl-L-methionine + Tyramine <-> S-Adenosyl-homocysteine + H+ + N-Methyltyramine  (cytosol)
   Genes: 1423766_._3_._peg_._1999

2. 4-Hydroxyphenylpyruvate:oxygen oxidoreductase (decarboxylating), EC 1.2.3.13
   O2 + 2 p-hydroxyphenylpyruvate <-> 2 CO2 + 2 4-Hydroxyphenylacetate  (cytosol)
   Genes: 1423766_._3_._peg_._2242 or 1423766_._3_._peg_._3329 or 1423766_._3_._peg_._3330

3. 3,4-Dihydroxyphenylethyleneglycol:NAD+ oxidoreductase, EC 1.1.1.1
   NAD + 3,4-Dihydroxyphenylethyleneglycol <-> NADH + H+ + 3,4-Dihydroxymandelaldehyde  (cytosol)
   Genes: 1423766_._3_._peg_._2309 or 1423766_._3_._peg_._2774 or 1423766_._3_._peg_._2775 or 1423766_._3_._peg_._298 or 1423766_._3_._peg_._3610 or 1423766_._3_._peg_._3611 or 1423766_._3_._peg_._3612 or 1423766_._3_._peg_._3760 or 1423766_._3_._peg_._3774 or 1423766_._3_._peg_._764

Subsystem: Tyrosine metabolism